EMBL GEMs Neptunomonas qingdaonensis CGMCC 1 10971: Anaplerotic Reactions
Organism: Neptunomonas qingdaonensis CGMCC 1 10971
7 reactions and 8 genes.
The model file names no subsystems; reactions are grouped by the subsystem or pathway that their identifiers have in BiGG, VMH, KEGG or MetaCyc, so a group may be only a fragment of its pathway.

reaction | equation | compartment | EC | gene rule | PMID
ICL: Isocitrate lyase | Isocitrate -> Glyoxylate + Succinate | cytosol | 4.1.3.1 | WP_090727791.1 | -
MALS: Malate synthase | Acetyl-CoA + Glyoxylate + H2O -> Coenzyme A + H+ + L-Malate | cytosol | 2.3.3.9 | WP_090723671.1 | -
ME1: Malic enzyme (NAD) | L-Malate + Nicotinamide adenine dinucleotide -> CO2 + Nicotinamide adenine dinucleotide - reduced + Pyruvate | cytosol | 1.1.1.39 | WP_090723724.1 | -
PPA: Inorganic diphosphatase | H2O + Diphosphate -> H+ + 2 Phosphate | cytosol | 3.6.1.1 | WP_090725007.1 or WP_090728366.1 | -
PPA2: Inorganic triphosphatase | H2O + Inorganic triphosphate -> H+ + Phosphate + Diphosphate | cytosol | 3.6.1.25 | WP_090725007.1 | -
PPC: Phosphoenolpyruvate carboxylase | CO2 + H2O + Phosphoenolpyruvate -> H+ + Oxaloacetate + Phosphate | cytosol | 4.1.1.31 | WP_090728193.1 | -
PPCK: Phosphoenolpyruvate carboxykinase | ATP + Oxaloacetate -> ADP + CO2 + Phosphoenolpyruvate | cytosol | 4.1.1.49 | WP_090726408.1 or WP_090730395.1 | -

Genes: WP_090727791.1, WP_090723671.1, WP_090723724.1, WP_090725007.1, WP_090728366.1, WP_090728193.1, WP_090726408.1, WP_090730395.1